Organism: Gossypium arboreum
Source: PlantGSEA

Genes (66):
Cotton_A_25816, Cotton_A_18406, Cotton_A_39457, Cotton_A_00128, Cotton_A_20765, Cotton_A_30569, Cotton_A_12456, Cotton_A_20684, Cotton_A_28493, Cotton_A_24845, Cotton_A_23262, Cotton_A_04619, Cotton_A_10953, Cotton_A_06946, Cotton_A_09519, Cotton_A_05975, Cotton_A_12910, Cotton_A_11410, Cotton_A_00833, Cotton_A_24685, Cotton_A_18271, Cotton_A_37299, Cotton_A_17917, Cotton_A_21881, Cotton_A_30110,
Cotton_A_22940, Cotton_A_13723, Cotton_A_25074, Cotton_A_37892, Cotton_A_27930, Cotton_A_31462, Cotton_A_23971, Cotton_A_24302, Cotton_A_01647, Cotton_A_19314, Cotton_A_33034, Cotton_A_29162, Cotton_A_14947, Cotton_A_20716, Cotton_A_24140, Cotton_A_26240, Cotton_A_31884, Cotton_A_08643, Cotton_A_14705, Cotton_A_07132, Cotton_A_23263, Cotton_A_09266, Cotton_A_30570, Cotton_A_41277, Cotton_A_33136,
Cotton_A_15491, Cotton_A_23219, Cotton_A_09627, Cotton_A_26563, Cotton_A_16638, Cotton_A_37318, Cotton_A_26441, Cotton_A_27913, Cotton_A_23264, Cotton_A_18298, Cotton_A_12824, Cotton_A_24969, Cotton_A_08253, Cotton_A_40573, Cotton_A_06883, Cotton_A_34689

Gene set: GLYCOSYLTRANSFERASES_GT8
GT8 GlycosylTransferases
